A KEGG organism pathway
Organism: Agreia sp. COWG (Prokaryotes > Bacteria > Actinomycetota > Agreia)
Derived from the reference map by orthology, which does not show that the pathway is active here.

Reactions:
* 5-Fluoromuconolactone => 2-Maleylacetate. 5-Fluoromuconolactone + H2O <=> 2-Maleylacetate + Hydrofluoric acid (R08120, EC 3.1.1.45). Catalysed by carboxymethylenebutenolidase: AGREI_0072.
* 4-Fluoromuconolactone => 2-Maleylacetate. 4-Fluoromuconolactone + H2O <=> 2-Maleylacetate + Hydrofluoric acid (R08121, EC 3.1.1.45). Catalysed by carboxymethylenebutenolidase: AGREI_0072.

This pathway is Fluorobenzoate degradation - Agreia sp. COWG.
KEGG pathway agx00364
Class: Metabolism > Xenobiotics biodegradation and metabolism
